Organism: Heterocephalus glaber
Source: Rat Genome Database Pathway Ontology annotations
Evidence codes: ISO sequence orthology

Genes annotated directly: ISO from SMPDB (45):
- Abcc4 (ATP binding cassette subfamily C member 4 (PEL blood group))
- Abcc5 (ATP binding cassette subfamily C member 5)
- Ada (adenosine deaminase)
- Adcy10 (adenylate cyclase 10)
- Adk (adenosine kinase)
- Adsl (adenylosuccinate lyase)
- Adss2 (adenylosuccinate synthase 2)
- Ak1 (adenylate kinase 1)
- Ampd1 (adenosine monophosphate deaminase 1)
- Aprt (adenine phosphoribosyltransferase)
- Atad1 (ATPase family AAA domain containing 1)
- Atic (5-aminoimidazole-4-carboxamide ribonucleotide formyltransferase/IMP cyclohydrolase)
- Dguok (deoxyguanosine kinase)
- Entpd5 (ectonucleoside triphosphate diphosphohydrolase 5)
- Entpd8 (ectonucleoside triphosphate diphosphohydrolase 8)
- Gart (phosphoribosylglycinamide formyltransferase, phosphoribosylglycinamide synthetase, phosphoribosylaminoimidazole synthetase)
- Gda (guanine deaminase)
- Gmpr (guanosine monophosphate reductase)
- Gmps (guanosine monophosphate synthase)
- Gucy1a2 (guanylate cyclase 1 soluble subunit alpha 2)
- Gucy1b1 (guanylate cyclase 1 soluble subunit beta 1)
- Guk1 (guanylate kinase 1)
- Hprt1 (hypoxanthine phosphoribosyltransferase 1)
- Impdh1 (inosine monophosphate dehydrogenase 1)
- Itpa (inosine triphosphatase)
- LOC101711466 (cAMP and cAMP-inhibited cGMP 3',5'-cyclic phosphodiesterase 10A)
- LOC101717182 (thioredoxin)
- Nme6 (NME/NM23 nucleoside diphosphate kinase 6)
- Nt5c2 (5'-nucleotidase, cytosolic II)
- Nudt2 (nudix hydrolase 2)
- Nudt5 (nudix hydrolase 5)
- Paics (phosphoribosylaminoimidazole carboxylase and phosphoribosylaminoimidazolesuccinocarboxamide synthase)
- Pfas (phosphoribosylformylglycinamidine synthase)
- Pnp (purine nucleoside phosphorylase)
- Ppat (phosphoribosyl pyrophosphate amidotransferase)
- Prps1l1 (phosphoribosyl pyrophosphate synthetase 1 like 1)
- Rac1 (Rac family small GTPase 1)
- Rrm1 (ribonucleotide reductase catalytic subunit M1)
- Rrm2 (ribonucleotide reductase regulatory subunit M2)
- Slc28a2 (solute carrier family 28 member 2)
- Slc28a3 (solute carrier family 28 member 3)
- Slc29a1 (solute carrier family 29 member 1 (Augustine blood group))
- Slc29a2 (solute carrier family 29 member 2)
- Tpmt (thiopurine S-methyltransferase)
- Xdh (xanthine dehydrogenase)

Pathway: azathioprine pharmacodynamics pathway
The pathway of azathioprine-target interaction and of the biochemical or physiological responses to drug. It is an immunosupressive drug that inhibits DNA synthesis. Genetic variations can cause differences in the response of the organism to the drug.
Identifier: PW:0002203
Parent terms: is a azathioprine drug pathway
